Isoleucine, leucine, valine biosynthesis in Candidatus Comchoanobacter bicostacola Comchoano-1

Genome GCF_024172705.1 (Gammaproteobacteria); 2 of 11 orthologous groups present.

- IlvE, Branched-chain amino acid aminotransferase (COG0115; EC 2.6.1.42): MMH89_RS01420 (WP_258568598.1, 282 aa)
- AspB, Alanine aminotransferase (COG0436; EC 2.6.1.2): MMH89_RS01650 (WP_258568642.1, 405 aa)
Not found in this genome: IlvA (COG1171), IlvB (COG0028), IlvH (COG0440), IlvC (COG0059), IlvD (COG0129), LeuA (COG0119), LeuC (COG0065), LeuD (COG0066), TyrB (COG1448)
